MapMan bin: Protein translocation > nucleus > nucleocytoplasmic transport > cargo receptor activities > export karyopherin (XPO1)
Species: Oryza sativa Kitaake
Database: MapMan bin assignment (PLAZA 5.0)
Identifier: 23.5.1.2.9
Parent bin: Protein translocation > nucleus > nucleocytoplasmic transport > cargo receptor activities

Genes assigned to this bin (1):
- OsKitaake03g422200
